Organism: Homo sapiens

Components:
PRICKLE4 (Prickle-like protein 4, UniProt Q2TBC4)
METAP1D (Methionine aminopeptidase 1D, mitochondrial, UniProt Q6UB28)
MARF1 (Meiosis regulator and mRNA stability factor 1, UniProt Q9Y4F3)

hu.MAP: huMAP3_12605.1
Evidence: machine learning method evidence used in automatic assertion (ECO:0008004)

Complex: Predicted complex MARF1-METAP1D-PRICKLE4
Complex Portal accession: CPX-21936